Pentose and glucuronate interconversions - Mixta theicola
KEGG pathway mthi00040
Organism: Mixta theicola (Prokaryotes > Bacteria > Enterobacteria > Mixta)
The steps and any description are KEGG's general ones. This genome's genes are matched to them by orthology.
Class: Metabolism > Carbohydrate metabolism

Glucuronate degradation, glucuronate => pyruvate + glyceraldehyde-3P (module M00061, complete in this genome):
(1) D-Glucuronate <=> D-Fructuronate (R01482, EC 5.3.1.12). Catalysed by glucuronate isomerase: uxaC (C7M52_04115).
(2) D-Fructuronate <=> D-Mannonate. D-Mannonate + NAD+ <=> D-Fructuronate + NADH + H+ (R02454, EC 1.1.1.57). Catalysed by fructuronate reductase: por (C7M52_00897).
(3) D-Mannonate <=> 2-Dehydro-3-deoxy-D-gluconate. D-Mannonate <=> 2-Dehydro-3-deoxy-D-gluconate + H2O (R05606, EC 4.2.1.8). Catalysed by mannonate dehydratase: uxuA (C7M52_03273); mannonate dehydratase: C7M52_00900.
(4) 2-Dehydro-3-deoxy-D-gluconate <=> 2-Dehydro-3-deoxy-6-phospho-D-gluconate. ATP + 2-Dehydro-3-deoxy-D-gluconate <=> ADP + 2-Dehydro-3-deoxy-6-phospho-D-gluconate (R01541, EC 2.7.1.45). Catalysed by 2-dehydro-3-deoxygluconokinase: kdgK_1 (C7M52_03345), kdgK_2 (C7M52_03530).
(5) 2-Dehydro-3-deoxy-6-phospho-D-gluconate <=> Pyruvate + D-Glyceraldehyde 3-phosphate. 2-Dehydro-3-deoxy-6-phospho-D-gluconate <=> D-Glyceraldehyde 3-phosphate + Pyruvate (R05605, EC 4.1.2.14). Catalysed by 2-dehydro-3-deoxyphosphogluconate aldolase / (4S)-4-hydroxy-2-oxoglutarate aldolase: eda (C7M52_01195).

Galacturonate degradation, bacteria, galacturonate => pyruvate + glyceraldehyde-3P (module M00631, complete in this genome):
(1) D-Galacturonate <=> D-Tagaturonate (R01983, EC 5.3.1.12). Catalysed by glucuronate isomerase: uxaC.
(2) D-Tagaturonate => D-Altronate. D-Altronate + NAD+ <=> D-Tagaturonate + NADH + H+ (R02555, EC 1.1.1.58). Catalysed by tagaturonate reductase: uxaB (C7M52_04116).
(3) D-Altronate => 2-Dehydro-3-deoxy-D-gluconate. D-Altronate <=> 2-Dehydro-3-deoxy-D-gluconate + H2O (R01540, EC 4.2.1.7). Catalysed by altronate hydrolase: uxaA (C7M52_04117).
(4) 2-Dehydro-3-deoxy-D-gluconate <=> 2-Dehydro-3-deoxy-6-phospho-D-gluconate. Reaction R01541 (kdgK_1, kdgK_2), as in step 4 of module M00061.
(5) 2-Dehydro-3-deoxy-6-phospho-D-gluconate <=> Pyruvate + D-Glyceraldehyde 3-phosphate. Reaction R05605 (eda), as in step 5 of module M00061.

Further reactions:
UDP-glucose <=> UDP-glucuronate. UDP-glucose + H2O + 2 NAD+ <=> UDP-glucuronate + 2 NADH + 2 H+ (R00286, EC 1.1.1.22). Catalysed by UDPglucose 6-dehydrogenase: tuaD (C7M52_01284).
D-Xylulose <=> D-Xylulose 5-phosphate. ATP + D-Xylulose <=> ADP + D-Xylulose 5-phosphate (R01639, EC 2.7.1.17). Catalysed by xylulokinase: xylB (C7M52_03402).
Pectin => Pectate. Pectin + n H2O <=> n Methanol + Pectate (R02362, EC 3.1.1.11). Catalysed by pectinesterase: pemA (C7M52_00757).
D-Glucose 1-phosphate => UDP-glucose. UTP + D-Glucose 1-phosphate <=> Diphosphate + UDP-glucose (R00289, EC 2.7.7.9). Catalysed by UTP--glucose-1-phosphate uridylyltransferase: galF (C7M52_00929), galU (C7M52_01283).
L-Gulonate <=> D-Fructuronate. L-Gulonate + NAD+ <=> D-Fructuronate + NADH + H+ (R10848, EC 1.1.1.380). Catalysed by L-gulonate 5-dehydrogenase: rspB (C7M52_00899).
L-Xylulose <=> L-Xylulose 1-phosphate. ATP + L-Xylulose <=> ADP + L-Xylulose 1-phosphate (R01902, EC 2.7.1.5). Catalysed by rhamnulokinase: rhaB (C7M52_01410).
L-Xylulose 1-phosphate <=> Glycerone phosphate + Glycolaldehyde (R01785, EC 4.1.2.19). Catalysed by rhamnulose-1-phosphate aldolase: rhaD (C7M52_01412).
2-Dehydro-3-deoxy-D-xylonate <=> Pyruvate. 2-Dehydro-3-deoxy-D-xylonate <=> Pyruvate + Glycolaldehyde (R01782, EC 4.1.2.28). Catalysed by 2-dehydro-3-deoxy-D-pentonate aldolase: yagE (C7M52_00340).
D-Xylose <=> D-Xylulose (R01432, EC 5.3.1.5). Catalysed by xylose isomerase: xylA_2 (C7M52_03403).
Pectate => 4-(4-Deoxy-alpha-D-gluc-4-enuronosyl)-D-galacturonate. Pectate <=> 4-(4-Deoxy-alpha-D-gluc-4-enuronosyl)-D-galacturonate + Pectate (R02361, EC 4.2.2.2, 4.2.2.9). Catalysed by pectate lyase: pelW (C7M52_02462); pectate disaccharide-lyase: pelX (C7M52_00789).
4-(4-Deoxy-alpha-D-gluc-4-enuronosyl)-D-galacturonate => 5-Dehydro-4-deoxy-D-glucuronate. 4-(4-Deoxy-alpha-D-gluc-4-enuronosyl)-D-galacturonate <=> 2 5-Dehydro-4-deoxy-D-glucuronate (R04382, EC 4.2.2.6). Catalysed by oligogalacturonide lyase: ogl_1 (C7M52_02453), ogl_2 (C7M52_02455).
5-Dehydro-4-deoxy-D-glucuronate <=> (4S)-4,6-Dihydroxy-2,5-dioxohexanoate (R04383, EC 5.3.1.17). Catalysed by 4-deoxy-L-threo-5-hexosulose-uronate ketol-isomerase: kduI (C7M52_01628).
Digalacturonate => 4-Deoxy-L-threo-hex-4-enopyranuronate. Digalacturonate <=> 4-Deoxy-L-threo-hex-4-enopyranuronate + D-Galacturonate (R13198, EC 4.2.2.6). Catalysed by oligogalacturonide lyase: ogl_1, ogl_2.
4-Deoxy-L-threo-hex-4-enopyranuronate <=> 5-Dehydro-4-deoxy-D-glucuronate (R13196, EC 4.2.99.25). Catalysed by unsaturated pyranuronate lyase: C7M52_03951.
2-Dehydro-3-deoxy-D-gluconate <=> (4S)-4,6-Dihydroxy-2,5-dioxohexanoate. 2-Dehydro-3-deoxy-D-gluconate + NAD+ <=> (4S)-4,6-Dihydroxy-2,5-dioxohexanoate + NADH + H+ (R01542, EC 1.1.1.127). Catalysed by 2-dehydro-3-deoxy-D-gluconate 5-dehydrogenase: kduD_1 (C7M52_01629), kduD_2 (C7M52_02454).
D-Ribulose 5-phosphate <=> D-Xylulose 5-phosphate (R01529, EC 5.1.3.1). Catalysed by ribulose-phosphate 3-epimerase: rpe (C7M52_03165).
D-Ribulose <=> D-Ribulose 5-phosphate. ATP + D-Ribulose <=> ADP + D-Ribulose 5-phosphate (R01526, EC 2.7.1.16, 2.7.1.47). Catalysed by L-ribulokinase: araB_1 (C7M52_01542); D-ribulokinase: araB_2 (C7M52_02884).
D-Ribulose => D-Ribulose 1-phosphate. ATP + D-Ribulose <=> ADP + D-Ribulose 1-phosphate (R12695, EC 2.7.1.51). Catalysed by L-fuculokinase: fucK (C7M52_03435).
L-Arabinose <=> L-Ribulose (R01761, EC 5.3.1.4). Catalysed by L-arabinose isomerase: araA (C7M52_01543).
L-Ribulose <=> L-Ribulose 5-phosphate. ATP + L-Ribulose <=> ADP + L-Ribulose 5-phosphate (R02439, EC 2.7.1.16). Catalysed by L-ribulokinase: araB_1.
L-Ribulose 5-phosphate <=> D-Xylulose 5-phosphate (R05850, EC 5.1.3.4). Catalysed by L-ribulose-5-phosphate 4-epimerase: araD (C7M52_01336).

Modules complete in this genome:
Glucuronate degradation, glucuronate => pyruvate + glyceraldehyde-3P (M00061)
Galacturonate degradation, bacteria, galacturonate => pyruvate + glyceraldehyde-3P (M00631)
